Organism: Pedobacter jejuensis. Proteins placed by automatic annotation (unreviewed entries).

Sub-pathway: iminoaspartate from L-aspartate (oxidase route)
Step 1 of 1: L-aspartate oxidase (EC 1.4.3.16). Genes: D7004_17320 (A0A3N0BQB5)
  L-aspartate + O2 = iminosuccinate + H2O2 [RHEA:25876]

Sub-pathway: quinolinate from L-kynurenine
Step 2 of 3: kynureninase (EC 3.7.1.3). Genes: kynU (D7004_12240, A0A3N0BTH6)
  3-hydroxy-L-kynurenine + H2O = 3-hydroxyanthranilate + L-alanine + H(+) [RHEA:25143]
  L-kynurenine + H2O = anthranilate + L-alanine + H(+) [RHEA:16813]

Sub-pathway: quinolinate from iminoaspartate
Step 1 of 1: quinolinate synthase (EC 2.5.1.72). Genes: nadA (D7004_17315, A0A3N0BP81)
  iminosuccinate + dihydroxyacetone phosphate = quinolinate + phosphate + 2 H2O + H(+) [RHEA:25888]

Sub-pathway: nicotinate D-ribonucleotide from quinolinate
Step 1 of 1: nicotinate-nucleotide diphosphorylase (carboxylating) (EC 2.4.2.19). Genes: nadC (D7004_06640, A0A3N0BXG9)
  nicotinate beta-D-ribonucleotide + CO2 + diphosphate = quinolinate + 5-phospho-alpha-D-ribose 1-diphosphate + 2 H(+) [RHEA:12733]

Sub-pathway: deamido-NAD(+) from nicotinate D-ribonucleotide
Step 1 of 1: nicotinate-nucleotide adenylyltransferase (EC 2.7.7.18). Genes: nadD (D7004_05600, A0A3N0BZB3)
  nicotinate beta-D-ribonucleotide + ATP + H(+) = deamido-NAD(+) + diphosphate [RHEA:22860]

Sub-pathway: NAD(+) from deamido-NAD(+) (L-Gln route)
Step 1 of 1: NAD(+) synthase (glutamine-hydrolyzing) (EC 6.3.5.1). Genes: nadE (D7004_18530, A0A3N0BN85)
  deamido-NAD(+) + L-glutamine + ATP + H2O = L-glutamate + AMP + diphosphate + NAD(+) + H(+) [RHEA:24384]

Pathway: NAD(+) biosynthesis (cofactor biosynthesis) in Pedobacter jejuensis.
